# Glycerolipid metabolism - Chloroflexus aurantiacus
KEGG pathway cau00561
Organism: Chloroflexus aurantiacus (Prokaryotes > Bacteria > Chloroflexota > Chloroflexus)
Derived from the reference map by orthology, which does not show that the pathway is active here.
Class: Metabolism > Lipid metabolism

[Reactions]
- 1-Acyl-sn-glycerol 3-phosphate => Phosphatidate. Phosphatidate + CoA <=> 1-Acyl-sn-glycerol 3-phosphate + Acyl-CoA (R02241, EC 2.3.1.51). Catalysed by 1-acyl-sn-glycerol-3-phosphate acyltransferase: Caur_0036, Caur_3502.
- UDP-6-sulfoquinovose + 1,2-Diacyl-sn-glycerol => Sulfoquinovosyldiacylglycerol. UDP-6-sulfoquinovose + 1,2-Diacyl-sn-glycerol <=> Sulfoquinovosyldiacylglycerol + UDP (R06867). Catalysed by sulfoquinovosyltransferase: Caur_1522.
- Glycerol => sn-Glycerol 3-phosphate. ATP + Glycerol <=> ADP + sn-Glycerol 3-phosphate (R00847, EC 2.7.1.30). Catalysed by glycerol kinase: Caur_3292, Caur_3818.
- 1,2-Diacyl-sn-glycerol => Phosphatidate. ATP + 1,2-Diacyl-sn-glycerol <=> ADP + Phosphatidate (R02240, EC 2.7.1.107). Catalysed by diacylglycerol kinase (ATP): Caur_0632.
- 1,2-Diacyl-sn-glycerol => 3-D-Glucosyl-1,2-diacylglycerol. UDP-glucose + 1,2-Diacyl-sn-glycerol <=> UDP + 3-D-Glucosyl-1,2-diacylglycerol (R02689, EC 2.4.1.315). Catalysed by processive 1,2-diacylglycerol beta-glucosyltransferase: Caur_0652.
- 3-D-Glucosyl-1,2-diacylglycerol => Diglucosyldiacylglycerol. 3-D-Glucosyl-1,2-diacylglycerol + UDP-glucose <=> Diglucosyldiacylglycerol + UDP (R04377, EC 2.4.1.315). Catalysed by processive 1,2-diacylglycerol beta-glucosyltransferase: Caur_0652.
- Glycerone => Glycerone phosphate. Phosphoenolpyruvate + Glycerone <=> Pyruvate + Glycerone phosphate (R01012, EC 2.7.1.121). Catalysed by phosphoenolpyruvate---glycerone phosphotransferase subunit DhaK: Caur_3294; phosphoenolpyruvate---glycerone phosphotransferase subunit DhaL: Caur_1319, Caur_3293; phosphoenolpyruvate---glycerone phosphotransferase subunit DhaM: Caur_1320.
- D-Glycerate => 2-Phospho-D-glycerate. D-Glycerate + ATP <=> 2-Phospho-D-glycerate + ADP (R08572, EC 2.7.1.165). Catalysed by glycerate 2-kinase: Caur_0619.

[Compounds on the reference map, across all species]
UDP-glucose; Acyl-CoA; sn-Glycerol 3-phosphate; D-Glucose 1-phosphate; Glycerone phosphate; Glycerol; Fatty acid; Acyl-[acyl-carrier protein]; Glycerone; 3-Phospho-D-glycerate; D-Glycerate; Phosphatidate; Triacylglycerol; D-Glyceraldehyde; 2-Phospho-D-glycerate; 1,2-Diacyl-sn-glycerol; 1-Acyl-sn-glycerol 3-phosphate; 3-Hydroxypropanal; 1-Acylglycerol; Acyl phosphate; Propane-1,3-diol; 1,2-Diacyl-3-beta-D-galactosyl-sn-glycerol; 3-D-Glucosyl-1,2-diacylglycerol; 2-Acyl-3-O-(beta-D-galactosyl)-sn-glycerol; 1,2-Diacyl-3-[3-(alpha-D-N-acetylneuraminyl)-beta-D-galactosyl]-sn-glycerol; 3-beta-D-Galactosyl-sn-glycerol; Digalactosyl-diacylglycerol; Acyl1-monogalactosyl-diacylglycerol; Diglucosyldiacylglycerol; Glycerophosphoglycoglycerolipid; Lipoteichoic acid; 1,2-Diacyl-3-alpha-D-glucosyl-sn-glycerol; alpha-Kojibiosyldiacylglycerol; UDP-6-sulfoquinovose; Sulfoquinovosyldiacylglycerol; Glycerophosphoglycoglycerolipid; Lipoteichoic acid; 1,2-Diacyl-3-O-[beta-D-galactosyl-(1->6)-beta-D-galactosyl]-sn-glycerol

[Related pathways]
- Glycolysis / Gluconeogenesis; Fatty acid degradation; Glycerophospholipid metabolism
